L-proline biosynthesis in Bodo saltans

Class: Amino-acid biosynthesis. Proteins placed by automatic annotation (unreviewed entries).

Sub-pathway: L-glutamate 5-semialdehyde from L-ornithine
Step 1 of 1: ornithine aminotransferase (EC 2.6.1.13). Genes: BSAL_64865 (A0A0S4IW83)
  a 2-oxocarboxylate + L-ornithine = L-glutamate 5-semialdehyde + an L-alpha-amino acid [RHEA:13877]
